Organism: Lacrimispora algidixylanolytica. Proteins placed by automatic annotation (unreviewed entries).

Sub-pathway: AMP from IMP
Step 1 of 2: adenylosuccinate synthase (EC 6.3.4.4). Genes: purA (BET01_08360, A0A419SVV9)
  IMP + L-aspartate + GTP = N(6)-(1,2-dicarboxyethyl)-AMP + GDP + phosphate + 2 H(+) [RHEA:15753]
Step 2 of 2: adenylosuccinate lyase (EC 4.3.2.2). Genes: BET01_08350 (A0A419SVW2)
  N(6)-(1,2-dicarboxyethyl)-AMP = fumarate + AMP [RHEA:16853]
  (2S)-2-[5-amino-1-(5-phospho-beta-D-ribosyl)imidazole-4-carboxamido]succinate = 5-amino-1-(5-phospho-beta-D-ribosyl)imidazole-4-carboxamide + fumarate [RHEA:23920]

Pathway: AMP biosynthesis via de novo pathway (purine metabolism) in Lacrimispora algidixylanolytica.
